# Amino sugar and nucleotide sugar metabolism - Callithrix jacchus (white-tufted-ear marmoset)
KEGG pathway cjc00520
Organism: Callithrix jacchus (white-tufted-ear marmoset) (Eukaryotes > Animals > Mammals > Primates)
Projected from a reference pathway through KEGG orthologs, so not all of it need apply to this organism.
Class: Metabolism > Glycan biosynthesis and metabolism

UDP-GlcNAc biosynthesis, eukaryotes, Fru-6P => UDP-GlcNAc (module M00892, complete in this genome)
Step 1: D-Fructose 6-phosphate => D-Glucosamine 6-phosphate. L-Glutamine + D-Fructose 6-phosphate <=> L-Glutamate + D-Glucosamine 6-phosphate (R00768, EC 2.6.1.16). Catalysed by glutamine---fructose-6-phosphate transaminase (isomerizing): GFPT1 (100385280), GFPT2 (100388044), 100395909, 100403355.
Step 2: D-Glucosamine 6-phosphate => N-Acetyl-D-glucosamine 6-phosphate. Acetyl-CoA + D-Glucosamine 6-phosphate <=> CoA + N-Acetyl-D-glucosamine 6-phosphate (R02058, EC 2.3.1.4). Catalysed by glucosamine-phosphate N-acetyltransferase: GNPNAT1 (100395969).
Step 3: N-Acetyl-D-glucosamine 6-phosphate <=> N-Acetyl-alpha-D-glucosamine 1-phosphate (R08193, EC 5.4.2.3). Catalysed by phosphoacetylglucosamine mutase: PGM3 (100406320).
Step 4: N-Acetyl-alpha-D-glucosamine 1-phosphate => UDP-N-acetyl-alpha-D-glucosamine. UTP + N-Acetyl-alpha-D-glucosamine 1-phosphate <=> Diphosphate + UDP-N-acetyl-alpha-D-glucosamine (R00416, EC 2.7.7.23). Catalysed by UDP-N-acetylglucosamine/UDP-N-acetylgalactosamine diphosphorylase: UAP1L1 (100392251), UAP1 (100409092).

UDP-Glc biosynthesis, Glc => UDP-Glc (module M00549, complete in this genome)
Step 1: alpha-D-Glucose => alpha-D-Glucose 6-phosphate. ATP + alpha-D-Glucose <=> ADP + alpha-D-Glucose 6-phosphate (R01786, EC 2.7.1.1, 2.7.1.2). Catalysed by hexokinase: HKDC1 (100385141), HK2 (100396473), 100404624, HK1 (100413117), HK3 (100415061); glucokinase: GCK (100409392).
Step 2: alpha-D-Glucose 6-phosphate <=> D-Glucose 1-phosphate. D-Glucose 1-phosphate <=> alpha-D-Glucose 6-phosphate (R00959, EC 5.4.2.2). Catalysed by phosphoglucomutase: PGM1 (100414660); phosphoglucomutase / phosphopentomutase: PGM2 (100394215).
Step 3: D-Glucose 1-phosphate <=> UDP-glucose. UTP + D-Glucose 1-phosphate <=> Diphosphate + UDP-glucose (R00289, EC 2.7.7.9). Catalysed by UTP--glucose-1-phosphate uridylyltransferase: UGP2 (100401931).

GDP-Man biosynthesis, Man => GDP-Man (module M01015, complete in this genome)
Step 1: D-Mannose => D-Mannose 6-phosphate. ATP + D-Mannose <=> ADP + D-Mannose 6-phosphate (R01326, EC 2.7.1.1). Catalysed by hexokinase: HKDC1, HK2, 100404624, HK1, HK3.
Step 2: D-Mannose 6-phosphate <=> D-Mannose 1-phosphate (R01818, EC 5.4.2.8). Catalysed by phosphomannomutase: PMM1 (100391103), PMM2 (100410135).
Step 3: D-Mannose 1-phosphate <=> GDP-mannose. GTP + D-Mannose 1-phosphate <=> Diphosphate + GDP-mannose (R00885, EC 2.7.7.13). Catalysed by mannose-1-phosphate guanylyltransferase: GMPPB (100397938), GMPPA (100402358).

UDP-Gal biosynthesis, Gal => UDP-Gal (module M00554, complete in this genome)
Step 1: alpha-D-Galactose => alpha-D-Galactose 1-phosphate. ATP + alpha-D-Galactose <=> ADP + alpha-D-Galactose 1-phosphate (R01092, EC 2.7.1.6). Catalysed by galactokinase: GALK1 (100390143).
Step 2: alpha-D-Galactose 1-phosphate <=> UDP-alpha-D-galactose. UDP-glucose + alpha-D-Galactose 1-phosphate <=> D-Glucose 1-phosphate + UDP-alpha-D-galactose (R00955, EC 2.7.7.12). Catalysed by UDPglucose--hexose-1-phosphate uridylyltransferase: GALT (100401057).

GDP-L-Fuc biosynthesis, L-Fuc => GDP-L-Fuc (module M01001, complete in this genome)
Step 1: L-Fucose => L-Fucose 1-phosphate. ATP + L-Fucose <=> ADP + L-Fucose 1-phosphate (R03161, EC 2.7.1.52). Catalysed by fucokinase: FCSK (100413891).
Step 2: L-Fucose 1-phosphate <=> GDP-L-fucose. GTP + L-Fucose 1-phosphate <=> Diphosphate + GDP-L-fucose (R01951, EC 2.7.7.30). Catalysed by fucose-1-phosphate guanylyltransferase: FPGT (100414295).

UDP-Xyl/L-Ara biosynthesis, UDP-Glc => UDP-Xyl => UDP-L-Ala (module M00997, partly present)
Step 1: UDP-glucose => UDP-glucuronate. UDP-glucose + H2O + 2 NAD+ <=> UDP-glucuronate + 2 NADH + 2 H+ (R00286, EC 1.1.1.22). Catalysed by UDPglucose 6-dehydrogenase: 100407479, UGDH (103795068).
Step 2: UDP-glucuronate => UDP-D-xylose. UDP-glucuronate <=> UDP-D-xylose + CO2 (R01384, EC 4.1.1.35). Catalysed by UDP-glucuronate decarboxylase: 100409061.
Step 3: UDP-D-xylose <=> UDP-L-arabinose. Reaction R01473. No gene is listed for this step.

Further reactions
  N-Acetyl-alpha-D-galactosamine 1-phosphate <=> UDP-N-acetyl-D-galactosamine. UTP + N-Acetyl-alpha-D-galactosamine 1-phosphate <=> Diphosphate + UDP-N-acetyl-D-galactosamine (R10183, EC 2.7.7.83). Catalysed by UDP-N-acetylglucosamine/UDP-N-acetylgalactosamine diphosphorylase: UAP1L1, UAP1.
  N-Acetyl-D-glucosamine => N-Acetyl-D-glucosamine 6-phosphate. ATP + N-Acetyl-D-glucosamine <=> ADP + N-Acetyl-D-glucosamine 6-phosphate (R01201, EC 2.7.1.59). Catalysed by N-acetylglucosamine kinase: NAGK (100411472).
  D-Fructose 6-phosphate <=> D-Mannose 6-phosphate. D-Mannose 6-phosphate <=> D-Fructose 6-phosphate (R00772, EC 5.3.1.8). Catalysed by mannose-6-phosphate isomerase: MPI (100400555).
  UDP-glucose <=> UDP-alpha-D-galactose (R00291, EC 5.1.3.2). Catalysed by UDP-glucose 4-epimerase: GALE (100385713).
  D-Glucosamine 6-phosphate => D-Fructose 6-phosphate. D-Glucosamine 6-phosphate + H2O <=> D-Fructose 6-phosphate + Ammonia (R00765, EC 3.5.99.6). Catalysed by glucosamine-6-phosphate deaminase: GNPDA1 (100389851), GNPDA2 (100401845).
  Chitin => N-Acetyl-D-glucosamine. Chitin + H2O <=> N-Acetyl-D-glucosamine + Chitin (R01206, EC 3.2.1.14). Catalysed by chitinase: 100402131, CHIT1 (100409097), 103794626.
  N-Acetyl-D-glucosamine <=> N-Acetyl-D-mannosamine (R01207, EC 5.1.3.8). Catalysed by N-acylglucosamine 2-epimerase: RENBP (100413189).
  N-Acetyl-D-mannosamine => N-Acetyl-D-mannosamine 6-phosphate. ATP + N-Acetyl-D-mannosamine <=> ADP + N-Acetyl-D-mannosamine 6-phosphate (R02705, EC 2.7.1.60). Catalysed by bifunctional UDP-N-acetylglucosamine 2-epimerase / N-acetylmannosamine kinase: GNE (100414213).
  N-Acetyl-D-glucosamine 6-phosphate => D-Glucosamine 6-phosphate. N-Acetyl-D-glucosamine 6-phosphate + H2O <=> D-Glucosamine 6-phosphate + Acetate (R02059, EC 3.5.1.25). Catalysed by N-acetylglucosamine-6-phosphate deacetylase: AMDHD2 (100394644).
  D-Glucosamine => D-Glucosamine 6-phosphate. ATP + D-Glucosamine <=> ADP + D-Glucosamine 6-phosphate (R01961, EC 2.7.1.1). Catalysed by hexokinase: HKDC1, HK2, 100404624, HK1, HK3.
  Chitin => Chitobiose. Chitin + H2O <=> Chitobiose + Chitin (R02334, EC 3.2.1.14). Catalysed by chitinase: 100402131, CHIT1, 103794626.
  Chitobiose => N-Acetyl-D-glucosamine. Chitobiose + H2O <=> 2 N-Acetyl-D-glucosamine (R00022, EC 3.2.1.52). Catalysed by hexosaminidase: HEXB (100407865), HEXA (100414672).
  alpha-D-Glucose 6-phosphate <=> beta-D-Fructose 6-phosphate (R02740, EC 5.3.1.9). Catalysed by glucose-6-phosphate isomerase: GPI (100399188).
  alpha-D-Glucose 6-phosphate <=> D-Fructose 6-phosphate (R13199, EC 5.3.1.9). Catalysed by glucose-6-phosphate isomerase: GPI.
  D-Fructose => D-Fructose 6-phosphate. ATP + D-Fructose <=> ADP + D-Fructose 6-phosphate (R00760, EC 2.7.1.1). Catalysed by hexokinase: HKDC1, HK2, 100404624, HK1, HK3.
  N-Acetyl-D-galactosamine => N-Acetyl-alpha-D-galactosamine 1-phosphate. N-Acetyl-D-galactosamine + ATP <=> N-Acetyl-alpha-D-galactosamine 1-phosphate + ADP (R08967, EC 2.7.1.157). Catalysed by N-acetylgalactosamine kinase: GALK2 (100398615).

Modules complete in this genome
  UDP-Glc biosynthesis, Glc => UDP-Glc (M00549)
  UDP-Gal biosynthesis, Gal => UDP-Gal (M00554)
  UDP-GlcNAc biosynthesis, eukaryotes, Fru-6P => UDP-GlcNAc (M00892)
  UDP-GlcNAc biosynthesis, GlcNAc => UDP-GlcNAc (M01003)
  GDP-Man biosynthesis, Man => GDP-Man (M01015)
  GDP-L-Fuc biosynthesis, L-Fuc => GDP-L-Fuc (M01001)
  GDP-Man biosynthesis, Fru-6P => GDP-Man (M01000)
